Biotin biosynthesis in Nocardia terpenica

Class: Cofactor biosynthesis. Proteins placed by automatic annotation (unreviewed entries).

Sub-pathway: 7,8-diaminononanoate from 8-amino-7-oxononanoate (SAM route)
Step 1 of 1: adenosylmethionine--8-amino-7-oxononanoate transaminase (EC 2.6.1.62). Genes: bioA (AWN90_34495, A0A164MV61)
  (8S)-8-amino-7-oxononanoate + S-adenosyl-L-methionine = S-adenosyl-4-methylsulfanyl-2-oxobutanoate + (7R,8S)-7,8-diammoniononanoate [RHEA:16861]

Sub-pathway: biotin from 7,8-diaminononanoate
Step 1 of 2: dethiobiotin synthase (EC 6.3.3.3). Genes: bioD (AWN90_34480, A0A164MV17)
  (7R,8S)-7,8-diammoniononanoate + CO2 + ATP = (4R,5S)-dethiobiotin + ADP + phosphate + 3 H(+) [RHEA:15805]
Step 2 of 2: biotin synthase (EC 2.8.1.6). Genes: bioB (AWN90_00645, A0A164KEN4), bioB (AWN90_34445, A0A164MUV0)
  (4R,5S)-dethiobiotin + (sulfur carrier)-SH + 2 reduced [2Fe-2S]-[ferredoxin] + 2 S-adenosyl-L-methionine = (sulfur carrier)-H + biotin + 2 5'-deoxyadenosine + 2 L-methionine + 2 oxidized [2Fe-2S]-[ferredoxin] [RHEA:22060]
